Pathway: DNA replication - Syngnathus scovelli (Gulf pipefish)
KEGG pathway sscv03030
Organism: Syngnathus scovelli (Gulf pipefish) (Eukaryotes > Animals > Fishes > other Teleostei)
Projected from a reference pathway through KEGG orthologs, so not all of it need apply to this organism.
Class: Genetic Information Processing > Replication and repair

Genes:
- mcm5 (125983589): DNA replication licensing factor MCM5 [K02209; EC 5.6.2.3]
- mcm7 (125978692): DNA replication licensing factor MCM7 isoform X1 [K02210; EC 5.6.2.3]
- mcm4 (125985379): DNA replication licensing factor MCM4 [K02212; EC 5.6.2.3]
- pola1 (125985716): DNA polymerase alpha catalytic subunit [K02320; EC 2.7.7.7]
- pola2 (125991109): DNA polymerase alpha subunit B [K02321]
- pole (125994249): DNA polymerase epsilon catalytic subunit A [K02324; EC 2.7.7.7]
- pole2 (125980455): DNA polymerase epsilon subunit 2 [K02325; EC 2.7.7.7]
- pole3 (125966768): DNA polymerase epsilon subunit 3 [K02326; EC 2.7.7.7]
- pold1 (125984096): DNA polymerase delta catalytic subunit [K02327; EC 2.7.7.7]
- pold2 (125993768): DNA polymerase delta subunit 2 [K02328]
- mcm2 (125977565): DNA replication licensing factor MCM2 [K02540; EC 5.6.2.3]
- mcm3 (125989960): DNA replication licensing factor MCM3 [K02541; EC 5.6.2.3]
- mcm6 (125984818): DNA replication licensing factor MCM6 isoform X1 [K02542; EC 5.6.2.3]
- prim1 (125989328): DNA primase small subunit [K02684; EC 2.7.7.102]
- prim2 (125978643): DNA primase large subunit [K02685]
- ssbp1 (125992308): single-stranded DNA-binding protein, mitochondrial [K03111]
- rnaseh1 (125989778): ribonuclease H1 isoform X1 [K03469; EC 3.1.26.4]
- pold3 (125984636): DNA polymerase delta subunit 3 isoform X1 [K03504]
- pole4 (125968160): DNA polymerase epsilon subunit 4 [K03506; EC 2.7.7.7]
- zgc:110269 (125985477): probable flap endonuclease 1 homolog [K04799; EC 3.1.-.-]
- fen1 (125985750): flap endonuclease 1 [K04799; EC 3.1.-.-]
- pcna (125993508): proliferating cell nuclear antigen [K04802]
- rpa1 (125972162): replication protein A 70 kDa DNA-binding subunit isoform X1 [K07466]
- 125982297: replication protein A 70 kDa DNA-binding subunit-like isoform X1 [K07466]
- rpa2 (125974690): replication protein A 32 kDa subunit [K10739]
- rpa3 (125986664): replication protein A 14 kDa subunit [K10740]
- dna2 (125967187): DNA replication ATP-dependent helicase/nuclease DNA2 [K10742; EC 5.6.2.3, 3.1.-.-]
- rnaseh2a (125969229): ribonuclease H2 subunit A isoform X1 [K10743; EC 3.1.26.4]
- rnaseh2b (125974122): ribonuclease H2 subunit B [K10744]
- rnaseh2c (125978904): ribonuclease H2 subunit C [K10745]
- lig1 (125985130): DNA ligase 1 [K10747; EC 6.5.1.1, 6.5.1.6, 6.5.1.7]
- rfc1 (125968551): replication factor C subunit 1 isoform X1 [K10754]
- rfc4 (125976162): replication factor C subunit 4 [K10755]
- rfc2 (125987832): replication factor C subunit 2 [K10755]
- rfc3 (125982524): replication factor C subunit 3 [K10756]
- rfc5 (125993735): replication factor C subunit 5 [K10756]
